Organism: Rattus norvegicus (translated from human by orthology)
Evidence: text mining, prediction, high-throughput screens or automatic expansion of pathway diagrams; not curated as such by hand

Text-mined or predicted regulation:
1. A6KAA9 induces transcription of [this gene product] [ExTRI; PMID 11353786]
2. Transcription factors without a cited paper, each regulates transcription of [this gene product]: A0A8I5ZMQ8, E2f4, Egr1, Foxa1, Gata3, Spi1, Tfap2c [PAZAR, DoRothEA confidence D]; Fos, Gata2, Jun [ENCODE-distal]; Mitf [ARACNe-GTEx, PAZAR, DoRothEA confidence D]; Nr4a1 [JASPAR, ReMap, DoRothEA confidence C]; Runx3, Smad4 [ReMap, DoRothEA confidence D]

Target: Lpar1
Identifier: P61794
Protein name: Lysophosphatidic acid receptor 1